A KEGG organism pathway
Organism: Basilea psittacipulmonis (Prokaryotes > Bacteria > Betaproteobacteria > Basilea)
Projected from a reference pathway through KEGG orthologs, so not all of it need apply to this organism.

Reactions
- Pyruvate + Thiamin diphosphate => 2-(alpha-Hydroxyethyl)thiamine diphosphate. Pyruvate + Thiamin diphosphate <=> 2-(alpha-Hydroxyethyl)thiamine diphosphate + CO2 (R00014, EC 1.2.4.1). Catalysed by pyruvate dehydrogenase E1 component: aceE (IX83_04235).
- 2-(alpha-Hydroxyethyl)thiamine diphosphate + Enzyme N6-(lipoyl)lysine <=> [Dihydrolipoyllysine-residue acetyltransferase] S-acetyldihydrolipoyllysine + Thiamin diphosphate (R03270, EC 1.2.4.1). Catalysed by pyruvate dehydrogenase E1 component: aceE.
- Enzyme N6-(dihydrolipoyl)lysine <=> Enzyme N6-(lipoyl)lysine. Enzyme N6-(dihydrolipoyl)lysine + NAD+ <=> Enzyme N6-(lipoyl)lysine + NADH + H+ (R07618, EC 1.8.1.4). Catalysed by dihydrolipoyl dehydrogenase: IX83_01985, IX83_04245.
- (S)-Malate <=> Pyruvate + CO2. (S)-Malate + NADP+ <=> Pyruvate + CO2 + NADPH + H+ (R00216, EC 1.1.1.40). Catalysed by malate dehydrogenase (oxaloacetate-decarboxylating)(NADP+): IX83_01825.
- Oxaloacetate <=> (S)-Malate. (S)-Malate + NAD+ <=> Oxaloacetate + NADH + H+ (R00342, EC 1.1.1.37). Catalysed by malate dehydrogenase: IX83_01755.
- Pyruvate <=> Phosphoenolpyruvate. ATP + Pyruvate + H2O <=> AMP + Phosphoenolpyruvate + Orthophosphate (R00199, EC 2.7.9.2). Catalysed by pyruvate, water dikinase: IX83_04595.
- Acetate <=> Acetyl adenylate. ATP + Acetate <=> Diphosphate + Acetyl adenylate (R00316, EC 6.2.1.1). Catalysed by acetyl-CoA synthetase: IX83_02465.
- Acetyl adenylate <=> Acetyl-CoA. Acetyl adenylate + CoA <=> AMP + Acetyl-CoA (R00236, EC 6.2.1.1). Catalysed by acetyl-CoA synthetase: IX83_02465.
- Acetyl-CoA => (S)-Malate. (S)-Malate + CoA <=> Acetyl-CoA + H2O + Glyoxylate (R00472, EC 2.3.3.9). Catalysed by malate synthase: IX83_07315.
- Acetate <=> Acetyl-CoA. Succinyl-CoA + Acetate <=> Acetyl-CoA + Succinate (R10343, EC 2.8.3.18). Catalysed by succinyl-CoA:acetate CoA-transferase: IX83_06565.
- Acetyl-CoA => Malonyl-CoA. ATP + Acetyl-CoA + HCO3- <=> ADP + Orthophosphate + Malonyl-CoA (R00742, EC 6.4.1.2). Catalysed by acetyl-CoA carboxylase, biotin carboxylase subunit: IX83_02290; acetyl-CoA carboxylase carboxyl transferase subunit alpha: IX83_05575; acetyl-CoA carboxylase carboxyl transferase subunit beta: IX83_01455; acetyl-CoA carboxylase biotin carboxyl carrier protein: IX83_02285.
- Acetyl-CoA => alpha-Isopropylmalate. alpha-Isopropylmalate + CoA <=> Acetyl-CoA + 3-Methyl-2-oxobutanoic acid + H2O (R01213, EC 2.3.3.13). Catalysed by 2-isopropylmalate synthase: IX83_00660.
- Pyruvate <=> (R)-Lactate. (R)-Lactate + Quinone <=> Pyruvate + Hydroquinone (R11591, EC 1.1.5.12). Catalysed by D-lactate dehydrogenase (quinone): IX83_05900.
- (R)-Lactate <=> Pyruvate. (R)-Lactate + NAD+ <=> Pyruvate + NADH + H+ (R00704, EC 1.1.1.28). Catalysed by D-lactate dehydrogenase (quinone): IX83_05900.
- (S)-Malate <=> Fumarate. (S)-Malate <=> Fumarate + H2O (R01082, EC 4.2.1.2). Catalysed by fumarate hydratase, class II: IX83_06325.
- (S)-Lactate => Pyruvate. (S)-Lactate + 2 Ferricytochrome c <=> Pyruvate + 2 Ferrocytochrome c + 2 H+ (R00196, EC 1.1.2.3). Catalysed by L-lactate dehydrogenase (cytochrome): lldD (IX83_06275).
- Acetaldehyde <=> Acetate. Acetaldehyde + NAD+ + H2O <=> Acetate + NADH + H+ (R00710, EC 1.2.1.3). Catalysed by aldehyde dehydrogenase (NAD+): IX83_03970; alcohol / (R,R)-butanediol / aldehyde dehydrogenase: IX83_03610.
- Ethanol <=> Acetaldehyde. Ethanol + NAD+ <=> Acetaldehyde + NADH + H+ (R00754, EC 1.1.1.1). Catalysed by alcohol / (R,R)-butanediol / aldehyde dehydrogenase: IX83_03610.
- (R)-S-Lactoylglutathione => (R)-Lactate. (R)-S-Lactoylglutathione + H2O <=> Glutathione + (R)-Lactate (R01736, EC 3.1.2.6). Catalysed by hydroxyacylglutathione hydrolase: IX83_06805.
- (R)-S-Lactoylglutathione <=> Methylglyoxal. (R)-S-Lactoylglutathione <=> Glutathione + Methylglyoxal (R02530, EC 4.4.1.5). Catalysed by lactoylglutathione lyase: IX83_01320.

The pathway described above: Pyruvate metabolism - Basilea psittacipulmonis
KEGG pathway bpsi00620
Class: Metabolism > Carbohydrate metabolism
